MapMan bin: Vesicle trafficking > post-Golgi trafficking > target membrane fusion > membrane fusion complexes > Qb-type SNARE components > NPSN-group component
Species: Chara braunii
Database: MapMan bin assignment (PLAZA 5.0)
Identifier: 22.3.5.1.2.4
Parent bin: Vesicle trafficking > post-Golgi trafficking > target membrane fusion > membrane fusion complexes > Qb-type SNARE components

Genes assigned to this bin (2):
- CBR_g48845
- CBR_g50079
